Hydrolases: acting on ester bonds (EC 3.1) in the metabolic network seed_Seed99287_12_796 of Salmonella typhimurium (strain LT2 / SGSC1412 / ATCC 700720)

- L-Histidinol-phosphate phosphohydrolase (rxn02160): L-histidinol phosphate + H2O => L-histidinol + phosphate [cytoplasm]. Genes: peg.2196. EC 3.1.3.15
- Lysophospholipase L1 (2-acylglycerophosphotidate, n-C12:0) (periplasm) (rxn08796): 1-dodecanoyl-sn-glycerol 3-phosphate + H2O <=> sn-glycerol 3-phosphate + H(+) + dodecanoate [cytoplasm]. Genes: peg.4179. EC 3.1.1.5
- Lysophospholipase L1 (2-acylglycerophosphotidate, n-C14:0) (periplasm) (rxn08797): sn-glycerol 3-phosphate + H(+) + tetradecanoate <=> 1-tetradecanoyl-sn-glycerol 3-phosphate + H2O [cytoplasm]. Genes: peg.4179. EC 3.1.1.5
- Lysophospholipase L1 (2-acylglycerophosphotidate, n-C18:0) (periplasm) (rxn08801): sn-glycerol 3-phosphate + H(+) + octadecanoate <=> 1-octadecanoyl-sn-glycero-3-phosphate + H2O [cytoplasm]. Genes: peg.4179. EC 3.1.1.5
- Lysophospholipase L1 (2-acylglycerophosphoglycerol, n-C12:0) (periplasm) (rxn08810): sn-glycero-3-phospho-(1'-rac-glycerol) + 2 H(+) + dodecanoate <=> 1-dodecanoyl-sn-glycero-3-phospho-(1'-sn-glycerol) + H2O [cytoplasm]. Genes: peg.4179. EC 3.1.1.5
- Lysophospholipase L2 (2-acylglycerophosphotidate, n-C12:0) (rxn08817): sn-glycerol 3-phosphate + dodecanoate <=> 2-dodecanoyl-sn-glycerol 3-phosphate + H2O [cytoplasm]. Genes: peg.4179. EC 3.1.1.5
- Lysophospholipase L2 (2-acylglycerophosphotidate, n-C14:0) (rxn08818): sn-glycerol 3-phosphate + tetradecanoate <=> 2-tetradecanoyl-sn-glycerol 3-phosphate + H2O [cytoplasm]. Genes: peg.4179. EC 3.1.1.5
- Lysophospholipase L2 (2-acylglycerophosphotidate, n-C16:0) (rxn08820): hexadecanoate + sn-glycerol 3-phosphate + 3 H(+) <=> 2-hexadecanoyl-sn-glycerol 3-phosphate + H2O [cytoplasm]. Genes: peg.4179. EC 3.1.1.5
- Lysophospholipase L2 (2-acylglycerophosphotidate, n-C18:0) (rxn08822): sn-glycerol 3-phosphate + 3 H(+) + octadecanoate <=> 2-octadecanoyl-sn-glycerol 3-phosphate + H2O [cytoplasm]. Genes: peg.4179. EC 3.1.1.5
- 2'-Deoxyuridine 5'-monophosphate phosphohydrolase (rxn01521): dUMP + H2O => 2'-deoxyuridine + phosphate [cytoplasm]. Genes: peg.528 or peg.35 or peg.4327 or peg.4800. EC 3.1.3.5, 3.1.3.89, 3.1.3.2
- 2'-Deoxycytidine 5'-monophosphate phosphohydrolase (rxn01218): dCMP + H2O => 2'-deoxycytidine + phosphate [cytoplasm]. Genes: peg.528 or peg.35 or peg.4327. EC 3.1.3.5, 3.1.3.89, 3.1.3.2
- Thymidylate 5'-phosphohydrolase (rxn01145): dTMP + H2O => thymidine + phosphate [cytoplasm]. Genes: peg.528 or peg.35 or peg.4327. EC 3.1.3.5, 3.1.3.89
- 2'-Deoxyadenosine 5'-monophosphate phosphohydrolase (rxn01507): dAMP + H2O => 2'-deoxyadenosine + phosphate [cytoplasm]. Genes: peg.528 or peg.35 or peg.4327. EC 3.1.3.5, 3.1.3.89, 3.1.3.2
- dGTP triphosphohydrolase (rxn01352): dGTP + H2O => H(+) + triphosphate + 2'-deoxyguanosine [cytoplasm]. Genes: peg.221. EC 3.1.5.1
- Phosphatidate phosphatase (periplasmic, n-C12:0) (rxn09062): 1,2-didodecanoyl-sn-glycerol 3-phosphate + H2O => H(+) + 1,2-Diacyl-sn-glycerol (didodecanoyl, n-C12:0) + phosphate [cytoplasm]. EC 3.1.3.4
- Phosphatidate phosphatase (periplasmic, n-C14:1) (rxn09064): 1,2-ditetradec-7-enoyl-sn-glycerol 3-phosphate + H2O => H(+) + 1,2-Diacyl-sn-glycerol (ditetradec-7-enoyl, n-C14:1) + phosphate [cytoplasm]. EC 3.1.3.4
- Phosphatidate phosphatase (periplasmic, n-C16:1) (rxn09066): 1,2-dihexadec-9-enoyl-sn-glycerol 3-phosphate + H2O => H(+) + 1,2-Diacyl-sn-glycerol (dihexadec-9-enoyl, n-C16:1) + phosphate [cytoplasm]. EC 3.1.3.4
- Phosphatidate phosphatase (periplasmic, n-C18:1) (rxn09068): 1,2-dioctadec-11-enoyl-sn-glycerol 3-phosphate + H2O => H(+) + 1,2-Diacyl-sn-glycerol (dioctadec-11-enoyl, n-C18:1) + phosphate [cytoplasm]. EC 3.1.3.4
- 2-Phosphoglycolate phosphohydrolase (rxn00980): 2-phosphoglycolate + H2O => glycolate + phosphate [cytoplasm]. Genes: peg.3680. EC 3.1.3.18
- Phospholipase A1 (phosphatidate, n-C12:0) (periplasm) (rxn09123): dodecanoate + 2-dodecanoyl-sn-glycerol 3-phosphate <=> 1,2-didodecanoyl-sn-glycerol 3-phosphate + H2O [cytoplasm]. Genes: peg.4175. EC 3.1.1.32
- Phospholipase A1 (phosphatidylethanolamine, n-C16:0) (periplasm) (rxn09133): hexadecanoate + H(+) + 2-hexadecanoyl-sn-glycero-3-phosphoethanolamine <=> 1,2-dihexadecanoyl-sn-glycero-3-phosphoethanolamine + H2O [cytoplasm]. Genes: peg.4175. EC 3.1.1.32
- Phospholipase A2 (phosphatidate, n-C12:0) (periplasm) (rxn09144): 1-dodecanoyl-sn-glycerol 3-phosphate + 2 H(+) + dodecanoate <=> 1,2-didodecanoyl-sn-glycerol 3-phosphate + H2O [cytoplasm]. Genes: peg.4175. EC 3.1.1.4
- R04594 (rxn03150): alpha-ribazole 5'-phosphate + H2O => alpha-ribazole + phosphate [cytoplasm]. Genes: peg.679. EC 3.1.3.73
- Lysophospholipase L1 (2-acylglycerophosphotidate, n-C14:1) (periplasm) (rxn08798): sn-glycerol 3-phosphate + tetradecenoic acid <=> 1-(7Z-tetradecenoyl)-sn-glycero-3-phosphate(2-) + H2O [cytoplasm]. Genes: peg.4179. EC 3.1.1.5
- Lysophospholipase L1 (2-acylglycerophosphotidate, n-C16:1) (periplasm) (rxn08800): sn-glycerol 3-phosphate + hexadecenoate <=> 1-hexadec-9-enoyl-sn-glycerol 3-phosphate + H2O [cytoplasm]. Genes: peg.4179. EC 3.1.1.5
- Lysophospholipase L1 (2-acylglycerophosphotidate, n-C18:1) (periplasm) (rxn08802): sn-glycerol 3-phosphate + octadecenoate <=> 1-octadec-11-enoyl-sn-glycerol 3-phosphate + H2O [cytoplasm]. Genes: peg.4179. EC 3.1.1.5
- Lysophospholipase L1 (2-acylglycerophosphoethanolamine, n-C12:0) (periplasm) (rxn08803): sn-glycero-3-phosphoethanolamine + dodecanoate <=> 1-Acyl-sn-glycero-3-phosphoethanolamine dodecanoyl + H2O [cytoplasm]. Genes: peg.4179. EC 3.1.1.5
- Lysophospholipase L1 (2-acylglycerophosphoethanolamine, n-C14:0) (periplasm) (rxn08804): sn-glycero-3-phosphoethanolamine + tetradecanoate <=> 1-Acyl-sn-glycero-3-phosphoethanolamine tetradecanoyl + H2O [cytoplasm]. Genes: peg.4179. EC 3.1.1.5
- Lysophospholipase L1 (2-acylglycerophosphoethanolamine, n-C14:1) (periplasm) (rxn08805): sn-glycero-3-phosphoethanolamine + tetradecenoic acid <=> 1-Acyl-sn-glycero-3-phosphoethanolamine tetradec-7-enoyl + H2O [cytoplasm]. Genes: peg.4179. EC 3.1.1.5
- Lysophospholipase L1 (2-acylglycerophosphoethanolamine, n-C16:0) (periplasm) (rxn08806): hexadecanoate + sn-glycero-3-phosphoethanolamine <=> 1-Acyl-sn-glycero-3-phosphoethanolamine hexadecanoyl + H2O [cytoplasm]. Genes: peg.4179. EC 3.1.1.5
- Lysophospholipase L1 (2-acylglycerophosphoethanolamine, n-C16:1) (periplasm) (rxn08807): sn-glycero-3-phosphoethanolamine + hexadecenoate <=> 1-Acyl-sn-glycero-3-phosphoethanolamine hexadec-9-enoyl + H2O [cytoplasm]. Genes: peg.4179. EC 3.1.1.5
- Lysophospholipase L1 (2-acylglycerophosphoethanolamine, n-C18:0) (periplasm) (rxn08808): L-2-Lysophosphatidylethanolamine + H2O => sn-glycero-3-phosphoethanolamine + octadecanoate [cytoplasm]. Genes: peg.4179. EC 3.1.1.5
- Lysophospholipase L1 (2-acylglycerophosphoethanolamine, n-C18:1) (periplasm) (rxn08809): sn-glycero-3-phosphoethanolamine + octadecenoate <=> L-2-Lysophosphatidylethanolamine + H2O [cytoplasm]. Genes: peg.4179. EC 3.1.1.5
- Lysophospholipase L1 (2-acylglycerophosphoglycerol, n-C14:0) (periplasm) (rxn08811): sn-glycero-3-phospho-(1'-rac-glycerol) + tetradecanoate <=> 1-Acyl-sn-glycero-3-phosphoglycerol tetradecanoyl + H2O [cytoplasm]. Genes: peg.4179. EC 3.1.1.5
- Lysophospholipase L1 (2-acylglycerophosphoglycerol, n-C14:1) (periplasm) (rxn08812): sn-glycero-3-phospho-(1'-rac-glycerol) + tetradecenoic acid <=> 1-Acyl-sn-glycero-3-phosphoglycerol tetradec-7-enoyl + H2O [cytoplasm]. Genes: peg.4179. EC 3.1.1.5
- Lysophospholipase L1 (2-acylglycerophosphoglycerol, n-C16:0) (periplasm) (rxn08813): hexadecanoate + sn-glycero-3-phospho-(1'-rac-glycerol) <=> 1-Acyl-sn-glycero-3-phosphoglycerol hexadecanoyl + H2O [cytoplasm]. Genes: peg.4179. EC 3.1.1.5
- Lysophospholipase L1 (2-acylglycerophosphoglycerol, n-C16:1) (periplasm) (rxn08814): sn-glycero-3-phospho-(1'-rac-glycerol) + hexadecenoate <=> 1-Acyl-sn-glycero-3-phosphoglycerol hexadec-9-enoyl + H2O [cytoplasm]. Genes: peg.4179. EC 3.1.1.5
- Lysophospholipase L1 (2-acylglycerophosphoglycerol, n-C18:0) (periplasm) (rxn08815): sn-glycero-3-phospho-(1'-rac-glycerol) + octadecanoate <=> 1-Acyl-sn-glycero-3-phosphoglycerol octadecanoyl + H2O [cytoplasm]. Genes: peg.4179. EC 3.1.1.5
- Lysophospholipase L1 (2-acylglycerophosphoglycerol, n-C18:1) (periplasm) (rxn08816): sn-glycero-3-phospho-(1'-rac-glycerol) + octadecenoate <=> 1-Acyl-sn-glycero-3-phosphoglycerol octadec-11-enoyl + H2O [cytoplasm]. Genes: peg.4179. EC 3.1.1.5
- Lysophospholipase L2 (2-acylglycerophosphotidate, n-C14:1) (rxn08819): sn-glycerol 3-phosphate + tetradecenoic acid <=> 2-tetradec-7-enoyl-sn-glycerol 3-phosphate + H2O [cytoplasm]. Genes: peg.4179. EC 3.1.1.5
- Lysophospholipase L2 (2-acylglycerophosphotidate, n-C16:1) (rxn08821): sn-glycerol 3-phosphate + hexadecenoate <=> 2-hexadec-9-enoyl-sn-glycerol 3-phosphate + H2O [cytoplasm]. Genes: peg.4179. EC 3.1.1.5
- Lysophospholipase L2 (2-acylglycerophosphotidate, n-C18:1) (rxn08823): sn-glycerol 3-phosphate + octadecenoate <=> 2-octadec-11-enoyl-sn-glycerol 3-phosphate + H2O [cytoplasm]. Genes: peg.4179. EC 3.1.1.5
- Lysophospholipase L2 (2-acylglycerophosphoethanolamine, n-C12:0) (rxn08838): sn-glycero-3-phosphoethanolamine + dodecanoate <=> 2-Acyl-sn-glycero-3-phosphoethanolamine dodecanoyl + H2O [cytoplasm]. Genes: peg.4179. EC 3.1.1.5
- Lysophospholipase L2 (2-acylglycerophosphoethanolamine, n-C14:0) (rxn08839): sn-glycero-3-phosphoethanolamine + tetradecanoate <=> 2-Acyl-sn-glycero-3-phosphoethanolamine tetradecanoyl + H2O [cytoplasm]. Genes: peg.4179. EC 3.1.1.5
- Lysophospholipase L2 (2-acylglycerophosphoethanolamine, n-C14:1) (rxn08840): sn-glycero-3-phosphoethanolamine + tetradecenoic acid <=> 2-Acyl-sn-glycero-3-phosphoethanolamine tetradec-7-enoyl + H2O [cytoplasm]. Genes: peg.4179. EC 3.1.1.5
- Lysophospholipase L2 (2-acylglycerophosphoethanolamine, n-C16:1) (rxn08842): sn-glycero-3-phosphoethanolamine + hexadecenoate <=> 2-Acyl-sn-glycero-3-phosphoethanolamine hexadec-9-enoyl + H2O [cytoplasm]. Genes: peg.4179. EC 3.1.1.5
- Lysophospholipase L2 (2-acylglycerophosphoethanolamine, n-C18:1) (rxn08844): sn-glycero-3-phosphoethanolamine + octadecenoate <=> 2-Acyl-sn-glycero-3-phosphoethanolamine octadec-11-enoyl + H2O [cytoplasm]. Genes: peg.4179. EC 3.1.1.5
- Lysophospholipase L2 (2-acylglycerophosphoglycerol, n-C12:0) (rxn08845): sn-glycero-3-phospho-(1'-rac-glycerol) + dodecanoate <=> 2-Acyl-sn-glycero-3-phosphoglycerol dodecanoyl + H2O [cytoplasm]. Genes: peg.4179. EC 3.1.1.5
- Lysophospholipase L2 (2-acylglycerophosphoglycerol, n-C14:0) (rxn08846): sn-glycero-3-phospho-(1'-rac-glycerol) + tetradecanoate <=> 2-Acyl-sn-glycero-3-phosphoglycerol tetradecanoyl + H2O [cytoplasm]. Genes: peg.4179. EC 3.1.1.5
- Lysophospholipase L2 (2-acylglycerophosphoglycerol, n-C14:1) (rxn08847): sn-glycero-3-phospho-(1'-rac-glycerol) + tetradecenoic acid <=> 2-Acyl-sn-glycero-3-phosphoglycerol tetradec-7-enoyl + H2O [cytoplasm]. Genes: peg.4179. EC 3.1.1.5
- Lysophospholipase L2 (2-acylglycerophosphoglycerol, n-C16:0) (rxn08848): hexadecanoate + sn-glycero-3-phospho-(1'-rac-glycerol) <=> 2-Acyl-sn-glycero-3-phosphoglycerol hexadecanoyl + H2O [cytoplasm]. Genes: peg.4179. EC 3.1.1.5
- Lysophospholipase L2 (2-acylglycerophosphoglycerol, n-C16:1) (rxn08849): sn-glycero-3-phospho-(1'-rac-glycerol) + hexadecenoate <=> 2-Acyl-sn-glycero-3-phosphoglycerol hexadec-9-enoyl + H2O [cytoplasm]. Genes: peg.4179. EC 3.1.1.5
- Lysophospholipase L2 (2-acylglycerophosphoglycerol, n-C18:0) (rxn08850): sn-glycero-3-phospho-(1'-rac-glycerol) + octadecanoate <=> 2-Acyl-sn-glycero-3-phosphoglycerol octadecanoyl + H2O [cytoplasm]. Genes: peg.4179. EC 3.1.1.5
- Lysophospholipase L2 (2-acylglycerophosphoglycerol, n-C18:1) (rxn08851): sn-glycero-3-phospho-(1'-rac-glycerol) + octadecenoate <=> 2-Acyl-sn-glycero-3-phosphoglycerol octadec-11-enoyl + H2O [cytoplasm]. Genes: peg.4179. EC 3.1.1.5
- Phosphatidate phosphatase (periplasmic, n-C14:0) (rxn09063): 1,2-ditetradecanoyl-sn-glycerol 3-phosphate + H2O => 1,2 ditetradecanoylglycerol + phosphate [cytoplasm]. EC 3.1.3.4
- Phosphatidate phosphatase (periplasmic, n-C16:0) (rxn09065): 1,2-dihexadecanoyl-sn-glycerol 3-phosphate + H2O => 1,2-dihexadecanoyl-sn-glycerol + phosphate [cytoplasm]. EC 3.1.3.4
- phosphatidylglycerol phosphate phosphatase (periplasm, n-C14:0) (rxn09101): Phosphatidylglycerophosphate (didodecanoyl, n-C12:0) + H2O => Phosphatidylglycerol didodecanoyl + phosphate [cytoplasm]. Genes: peg.1805 or peg.449. EC 3.1.3.27
- phosphatidylglycerol phosphate phosphatase (periplasm, n-C14:0) (rxn09102): Phosphatidylglycerophosphate (ditetradecanoyl, n-C14:0) + H2O => Phosphatidylglycerol ditetradecanoyl + phosphate [cytoplasm]. Genes: peg.1805 or peg.449. EC 3.1.3.27
- phosphatidylglycerol phosphate phosphatase (periplasm, n-C14:1) (rxn09103): Phosphatidylglycerophosphate (ditetradec-7-enoyl, n-C14:1) + H2O => Phosphatidylglycerol ditetradec-7-enoyl + phosphate [cytoplasm]. Genes: peg.1805 or peg.449. EC 3.1.3.27
- phosphatidylglycerol phosphate phosphatase (periplasm, n-C18:1) (rxn09107): Phosphatidylglycerophosphate (dioctadec-11-enoyl, n-C18:1) + H2O => Phosphatidylglycerol dioctadec-11-enoyl + phosphate [cytoplasm]. Genes: peg.1805 or peg.449. EC 3.1.3.27
- Phospholipase A1 (phosphatidate, n-C14:0) (periplasm) (rxn09124): tetradecanoate + 2-tetradecanoyl-sn-glycerol 3-phosphate <=> 1,2-ditetradecanoyl-sn-glycerol 3-phosphate + H2O [cytoplasm]. Genes: peg.4175. EC 3.1.1.32
- Phospholipase A1 (phosphatidate, n-C14:1) (periplasm) (rxn09125): 2-tetradec-7-enoyl-sn-glycerol 3-phosphate + tetradecenoic acid <=> 1,2-ditetradec-7-enoyl-sn-glycerol 3-phosphate + H2O [cytoplasm]. Genes: peg.4175. EC 3.1.1.32
- Phospholipase A1 (phosphatidate, n-C16:1) (periplasm) (rxn09127): 2-hexadec-9-enoyl-sn-glycerol 3-phosphate + hexadecenoate <=> 1,2-dihexadec-9-enoyl-sn-glycerol 3-phosphate + H2O [cytoplasm]. Genes: peg.4175. EC 3.1.1.32
- Phospholipase A1 (phosphatidate, n-C18:1) (periplasm) (rxn09129): 2-octadec-11-enoyl-sn-glycerol 3-phosphate + octadecenoate <=> 1,2-dioctadec-11-enoyl-sn-glycerol 3-phosphate + H2O [cytoplasm]. Genes: peg.4175. EC 3.1.1.32
- Phospholipase A1 (phosphatidylethanolamine, n-C12:0) (periplasm) (rxn09130): 2-Acyl-sn-glycero-3-phosphoethanolamine dodecanoyl + dodecanoate <=> phosphatidylethanolamine didodecanoyl + H2O [cytoplasm]. Genes: peg.4175. EC 3.1.1.32
- Phospholipase A1 (phosphatidylethanolamine, n-C14:0) (periplasm) (rxn09131): phosphatidylethanolamine ditetradecanoyl + H2O <=> tetradecanoate + 2-Acyl-sn-glycero-3-phosphoethanolamine tetradecanoyl [cytoplasm]. Genes: peg.4175. EC 3.1.1.32
- Phospholipase A1 (phosphatidylethanolamine, n-C14:1) (periplasm) (rxn09132): 2-Acyl-sn-glycero-3-phosphoethanolamine tetradec-7-enoyl + tetradecenoic acid <=> phosphatidylethanolamine ditetradec-7-enoyl + H2O [cytoplasm]. Genes: peg.4175. EC 3.1.1.32
- Phospholipase A1 (phosphatidylethanolamine, n-C16:1) (periplasm) (rxn09134): 2-Acyl-sn-glycero-3-phosphoethanolamine hexadec-9-enoyl + hexadecenoate <=> phosphatidylethanolamine dihexadec-9enoyl + H2O [cytoplasm]. Genes: peg.4175. EC 3.1.1.32
- Phospholipase A1 (phosphatidylethanolamine, n-C18:1) (periplasm) (rxn09136): 2-Acyl-sn-glycero-3-phosphoethanolamine octadec-11-enoyl + octadecenoate <=> phosphatidylethanolamine dioctadec-11-enoyl + H2O [cytoplasm]. Genes: peg.4175. EC 3.1.1.32
- Phospholipase A1 (phosphatidylglycerol, n-C12:0) (periplasm) (rxn09137): 2-Acyl-sn-glycero-3-phosphoglycerol dodecanoyl + dodecanoate <=> Phosphatidylglycerol didodecanoyl + H2O [cytoplasm]. Genes: peg.4175. EC 3.1.1.32
- Phospholipase A1 (phosphatidylglycerol, n-C14:0) (periplasm) (rxn09138): Phosphatidylglycerol ditetradecanoyl + H2O <=> 2-Acyl-sn-glycero-3-phosphoglycerol tetradecanoyl + tetradecanoate [cytoplasm]. Genes: peg.4175. EC 3.1.1.32
- Phospholipase A1 (phosphatidylglycerol, n-C14:1) (periplasm) (rxn09139): Phosphatidylglycerol ditetradec-7-enoyl + H2O <=> 2-Acyl-sn-glycero-3-phosphoglycerol tetradec-7-enoyl + tetradecenoic acid [cytoplasm]. Genes: peg.4175. EC 3.1.1.32
- Phospholipase A1 (phosphatidylglycerol, n-C16:0) (periplasm) (rxn09140): hexadecanoate + 2-Acyl-sn-glycero-3-phosphoglycerol hexadecanoyl <=> Phosphatidylglycerol dihexadecanoyl + H2O [cytoplasm]. Genes: peg.4175. EC 3.1.1.32
- Phospholipase A1 (phosphatidylglycerol, n-C16:1) (periplasm) (rxn09141): 2-Acyl-sn-glycero-3-phosphoglycerol hexadec-9-enoyl + hexadecenoate <=> Phosphatidylglycerol dihexadec-9-enoyl + H2O [cytoplasm]. Genes: peg.4175. EC 3.1.1.32
- Phospholipase A1 (phosphatidylglycerol, n-C18:0) (periplasm) (rxn09142): 2-Acyl-sn-glycero-3-phosphoglycerol octadecanoyl + octadecanoate <=> Phosphatidylglycerol dioctadecanoyl + H2O [cytoplasm]. Genes: peg.4175. EC 3.1.1.32
- Phospholipase A1 (phosphatidylglycerol, n-C18:1) (periplasm) (rxn09143): 2-Acyl-sn-glycero-3-phosphoglycerol octadec-11-enoyl + octadecenoate <=> Phosphatidylglycerol dioctadec-11-enoyl + H2O [cytoplasm]. Genes: peg.4175. EC 3.1.1.32
- Phospholipase A2 (phosphatidate, n-C14:0) (periplasm) (rxn09145): 1-tetradecanoyl-sn-glycerol 3-phosphate + tetradecanoate <=> 1,2-ditetradecanoyl-sn-glycerol 3-phosphate + H2O [cytoplasm]. Genes: peg.4175. EC 3.1.1.4
- Phospholipase A2 (phosphatidate, n-C14:1) (periplasm) (rxn09146): tetradecenoic acid + 1-(7Z-tetradecenoyl)-sn-glycero-3-phosphate(2-) <=> 1,2-ditetradec-7-enoyl-sn-glycerol 3-phosphate + H2O [cytoplasm]. Genes: peg.4175. EC 3.1.1.4
- Phospholipase A2 (phosphatidate, n-C16:1) (periplasm) (rxn09148): hexadecenoate + 1-hexadec-9-enoyl-sn-glycerol 3-phosphate <=> 1,2-dihexadec-9-enoyl-sn-glycerol 3-phosphate + H2O [cytoplasm]. Genes: peg.4175. EC 3.1.1.4
- Phospholipase A2 (phosphatidate, n-C18:1) (periplasm) (rxn09150): octadecenoate + 1-octadec-11-enoyl-sn-glycerol 3-phosphate <=> 1,2-dioctadec-11-enoyl-sn-glycerol 3-phosphate + H2O [cytoplasm]. Genes: peg.4175. EC 3.1.1.4
- Phospholipase A2 (phosphatidylethanolamine, n-C12:0) (periplasm) (rxn09151): 1-Acyl-sn-glycero-3-phosphoethanolamine dodecanoyl + dodecanoate <=> phosphatidylethanolamine didodecanoyl + H2O [cytoplasm]. Genes: peg.4175. EC 3.1.1.4
- Phospholipase A2 (phosphatidylethanolamine, n-C14:0) (periplasm) (rxn09152): phosphatidylethanolamine ditetradecanoyl + H2O <=> tetradecanoate + 1-Acyl-sn-glycero-3-phosphoethanolamine tetradecanoyl [cytoplasm]. Genes: peg.4175. EC 3.1.1.4
- Phospholipase A2 (phosphatidylethanolamine, n-C14:1) (periplasm) (rxn09153): phosphatidylethanolamine ditetradec-7-enoyl + H2O <=> 1-Acyl-sn-glycero-3-phosphoethanolamine tetradec-7-enoyl + tetradecenoic acid [cytoplasm]. Genes: peg.4175. EC 3.1.1.4
- Phospholipase A2 (phosphatidylethanolamine, n-C16:0) (periplasm) (rxn09154): hexadecanoate + 1-Acyl-sn-glycero-3-phosphoethanolamine hexadecanoyl <=> 1,2-dihexadecanoyl-sn-glycero-3-phosphoethanolamine + H2O [cytoplasm]. Genes: peg.4175. EC 3.1.1.4
- Phospholipase A2 (phosphatidylethanolamine, n-C16:1) (periplasm) (rxn09155): 1-Acyl-sn-glycero-3-phosphoethanolamine hexadec-9-enoyl + hexadecenoate <=> phosphatidylethanolamine dihexadec-9enoyl + H2O [cytoplasm]. Genes: peg.4175. EC 3.1.1.4
- Phospholipase A2 (phosphatidylethanolamine, n-C18:0) (periplasm) (rxn09156): octadecanoate + L-2-Lysophosphatidylethanolamine <=> phosphatidylethanolamine dioctadecanoyl + H2O [cytoplasm]. Genes: peg.4175. EC 3.1.1.4
- Phospholipase A2 (phosphatidylethanolamine, n-C18:1) (periplasm) (rxn09157): phosphatidylethanolamine dioctadec-11-enoyl + H2O <=> octadecenoate + L-2-Lysophosphatidylethanolamine [cytoplasm]. Genes: peg.4175. EC 3.1.1.4
- Phospholipase A2 (phosphatidylglycerol, n-C12:0) (periplasm) (rxn09158): 1-dodecanoyl-sn-glycero-3-phospho-(1'-sn-glycerol) + dodecanoate <=> Phosphatidylglycerol didodecanoyl + H2O [cytoplasm]. Genes: peg.4175. EC 3.1.1.4
- Phospholipase A2 (phosphatidylglycerol, n-C14:0) (periplasm) (rxn09159): Phosphatidylglycerol ditetradecanoyl + H2O <=> 1-Acyl-sn-glycero-3-phosphoglycerol tetradecanoyl + tetradecanoate [cytoplasm]. Genes: peg.4175. EC 3.1.1.4
- Phospholipase A2 (phosphatidylglycerol, n-C14:1) (periplasm) (rxn09160): Phosphatidylglycerol ditetradec-7-enoyl + H2O <=> 1-Acyl-sn-glycero-3-phosphoglycerol tetradec-7-enoyl + tetradecenoic acid [cytoplasm]. Genes: peg.4175. EC 3.1.1.4
- Phospholipase A2 (phosphatidylglycerol, n-C16:0) (periplasm) (rxn09161): hexadecanoate + 1-Acyl-sn-glycero-3-phosphoglycerol hexadecanoyl <=> Phosphatidylglycerol dihexadecanoyl + H2O [cytoplasm]. Genes: peg.4175. EC 3.1.1.4
- Phospholipase A2 (phosphatidylglycerol, n-C16:1) (periplasm) (rxn09162): 1-Acyl-sn-glycero-3-phosphoglycerol hexadec-9-enoyl + hexadecenoate <=> Phosphatidylglycerol dihexadec-9-enoyl + H2O [cytoplasm]. Genes: peg.4175. EC 3.1.1.4
- Phospholipase A2 (phosphatidylglycerol, n-C18:0) (periplasm) (rxn09163): 1-Acyl-sn-glycero-3-phosphoglycerol octadecanoyl + octadecanoate <=> Phosphatidylglycerol dioctadecanoyl + H2O [cytoplasm]. Genes: peg.4175. EC 3.1.1.4
- Phospholipase A2 (phosphatidylglycerol, n-C18:1) (periplasm) (rxn09164): Phosphatidylglycerol dioctadec-11-enoyl + H2O <=> octadecenoate + 1-Acyl-sn-glycero-3-phosphoglycerol octadec-11-enoyl [cytoplasm]. Genes: peg.4175. EC 3.1.1.4
- isotetradecanoyl-phosphatidic acid phosphatase (rxn10240): 1,2-diisotetradecanoyl-sn-glycerol 3-phosphate + H2O => 1,2-Diisotetradecanoyl-sn-glycerol + phosphate [cytoplasm]. EC 3.1.3.4
- isopentadecanoyl-phosphatidic acid phosphatase (rxn10241): 1,2-diisopentadecanoyl-sn-glycerol 3-phosphate + H2O => 1,2-Diisopentadecanoyl-sn-glycerol + phosphate [cytoplasm]. EC 3.1.3.4
- anteisopentadecanoyl-phosphatidic acid phosphatase (rxn10242): 1,2-dianteisopentadecanoyl-sn-glycerol 3-phosphate + H2O => 1,2-Dianteisopentadecanoyl-sn-glycerol + phosphate [cytoplasm]. EC 3.1.3.4
- isohexadecanoyl-phosphatidic acid phosphatase (rxn10243): 1,2-diisohexadecanoyl-sn-glycerol 3-phosphate + H2O => 1,2-Diisohexadecanoyl-sn-glycerol + phosphate [cytoplasm]. EC 3.1.3.4
- isoheptadecanoyl-Phosphatidylglycerophosphate phosphohydrolase (rxn10265): Diisoheptadecanoylphosphatidylglycerophosphate + H2O => Diisoheptadecanoylphosphatidylglycerol + phosphate [cytoplasm]. Genes: peg.1805 or peg.449. EC 3.1.3.27
- anteisoheptadecanoyl-Phosphatidylglycerophosphate phosphohydrolase (rxn10266): Dianteisoheptadecanoylphosphatidylglycerophosphate + H2O => Dianteisoheptadecanoylphosphatidylglycerol + phosphate [cytoplasm]. Genes: peg.1805 or peg.449. EC 3.1.3.27
- isotetradecanoyl-Phosphatidylglycerophosphate phosphohydrolase (rxn10267): Diisotetradecanoylphosphatidylglycerophosphate + H2O => Diisotetradecanoylphosphatidylglycerol + phosphate [cytoplasm]. Genes: peg.1805 or peg.449. EC 3.1.3.27
- isopentadecanoyl-Phosphatidylglycerophosphate phosphohydrolase (rxn10268): Diisopentadecanoylphosphatidylglycerophosphate + H2O => Diisopentadecanoylphosphatidylglycerol + phosphate [cytoplasm]. Genes: peg.1805 or peg.449. EC 3.1.3.27
- anteisopentadecanoyl-Phosphatidylglycerophosphate phosphohydrolase (rxn10269): Dianteisopentadecanoylphosphatidylglycerophosphate + H2O => Dianteisopentadecanoylphosphatidylglycerol + phosphate [cytoplasm]. Genes: peg.1805 or peg.449. EC 3.1.3.27
- isohexadecanoyl-Phosphatidylglycerophosphate phosphohydrolase (rxn10270): Diisohexadecanoylphosphatidylglycerophosphate + H2O => Diisohexadecanoylphosphatidylglycerol + phosphate [cytoplasm]. Genes: peg.1805 or peg.449. EC 3.1.3.27
- Lysophospholipase L1 (2-acylglycerophosphotidate, n-C16:0) (periplasm) (rxn08799): hexadecanoate + sn-glycerol 3-phosphate <=> 1-hexadecanoyl-sn-glycerol 3-phosphate + H2O [cytoplasm]. Genes: peg.4179. EC 3.1.1.5
- Lysophospholipase L2 (2-acylglycerophosphoethanolamine, n-C16:0) (rxn08841): hexadecanoate + sn-glycero-3-phosphoethanolamine + H(+) <=> 2-hexadecanoyl-sn-glycero-3-phosphoethanolamine + H2O [cytoplasm]. Genes: peg.4179. EC 3.1.1.5
- Lysophospholipase L2 (2-acylglycerophosphoethanolamine, n-C18:0) (rxn08843): sn-glycero-3-phosphoethanolamine + H(+) + octadecanoate <=> 2-octadecanoyl-sn-glycero-3-phosphoethanolamine zwitterion + H2O [cytoplasm]. Genes: peg.4179. EC 3.1.1.5
- 2'-Deoxyguanosine 5'-monophosphate phosphohydrolase (rxn01445): dGMP + H2O => 2'-deoxyguanosine + phosphate [cytoplasm]. Genes: peg.528 or peg.35 or peg.4327. EC 3.1.3.5, 3.1.3.89, 3.1.3.2
- phosphatidylglycerol phosphate phosphatase (periplasm, n-C16:0) (rxn09104): Phosphatidylglycerophosphate dihexadecanoyl + H2O => Phosphatidylglycerol dihexadecanoyl + phosphate [cytoplasm]. Genes: peg.1805 or peg.449. EC 3.1.3.27
- phosphatidylglycerol phosphate phosphatase (periplasm, n-C16:1) (rxn09105): Phosphatidylglycerophosphate dihexadec-9-enoyl + H2O => Phosphatidylglycerol dihexadec-9-enoyl + phosphate [cytoplasm]. Genes: peg.1805 or peg.449. EC 3.1.3.27
- phosphatidylglycerol phosphate phosphatase (periplasm, n-C18:0) (rxn09106): Phosphatidylglycerophosphate dioctadecanoyl + H2O => Phosphatidylglycerol dioctadecanoyl + phosphate [cytoplasm]. Genes: peg.1805 or peg.449. EC 3.1.3.27
- Phospholipase A1 (phosphatidate, n-C16:0) (periplasm) (rxn09126): hexadecanoate + 2-hexadecanoyl-sn-glycerol 3-phosphate <=> 1,2-dihexadecanoyl-sn-glycerol 3-phosphate + H2O [cytoplasm]. Genes: peg.4175. EC 3.1.1.32
- Phospholipase A1 (phosphatidate, n-C18:0) (periplasm) (rxn09128): octadecanoate + 2-octadecanoyl-sn-glycerol 3-phosphate <=> 1,2-dioctadecanoyl-sn-glycerol 3-phosphate + H2O [cytoplasm]. Genes: peg.4175. EC 3.1.1.32
- Phospholipase A1 (phosphatidylethanolamine, n-C18:0) (periplasm) (rxn09135): octadecanoate + 2-octadecanoyl-sn-glycero-3-phosphoethanolamine zwitterion <=> phosphatidylethanolamine dioctadecanoyl + H2O [cytoplasm]. Genes: peg.4175. EC 3.1.1.32
- Phospholipase A2 (phosphatidate, n-C16:0) (periplasm) (rxn09147): hexadecanoate + 1-hexadecanoyl-sn-glycerol 3-phosphate <=> 1,2-dihexadecanoyl-sn-glycerol 3-phosphate + H2O [cytoplasm]. Genes: peg.4175. EC 3.1.1.4
- Phospholipase A2 (phosphatidate, n-C18:0) (periplasm) (rxn09149): octadecanoate + 1-octadecanoyl-sn-glycero-3-phosphate <=> 1,2-dioctadecanoyl-sn-glycerol 3-phosphate + H2O [cytoplasm]. Genes: peg.4175. EC 3.1.1.4
- (S)-3-Hydroxyisobutyryl-CoA hydrolase (rxn03433): (R)-3-hydroxy-isobutanoyl-CoA + H2O => CoA + 3-hydroxy-2-methylpropanoate + H(+) [cytoplasm]. EC 3.1.2.4
- 3-Deoxy-D-manno-octulosonate-8-phosphate 8-phosphohydrolase (rxn02404): 3-deoxy-alpha-D-manno-2-octulosonate-8-phosphate + H2O => 3-deoxy-D-manno-octulosonate + phosphate [cytoplasm]. Genes: peg.3517. EC 3.1.3.45
- 2',3'-Cyclic GMP 3'-nucleotidohydrolase (rxn03483): 2',3'-cyclophospho-GMP + H2O => H(+) + 3'-GMP [cytoplasm]. Genes: peg.4628. EC 3.1.4.16
- [Acyl-carrier-protein] 4'-pantetheine-phosphohydrolase (rxn06022): Apoprotein [acyl carrier protein] + (R)-4'-phosphopantetheine <=> ACP + H2O [cytoplasm]. Genes: peg.430. EC 3.1.4.14
- 1,4-dihydroxy-2-naphthoyl-CoA hydrolase (rxn05023): 1,4-dihydroxy-2-naphthoyl-CoA + H2O => CoA + H(+) + 1,4-dihydroxy-2-naphthoate [cytoplasm]. EC 3.1.2.28
- Guanosine 5'-monophosphate phosphohydrolase (rxn00913): GMP + H2O => guanosine + phosphate [cytoplasm]. Genes: peg.528 or peg.35 or peg.4327. EC 3.1.3.5, 3.1.3.2
- Nicotinamide ribonucleotide phosphohydrolase (rxn01670): beta-nicotinamide D-ribonucleotide + H2O => beta-nicotinamide D-riboside + phosphate [cytoplasm]. Genes: peg.528 or peg.35 or peg.4327 or peg.4469. EC 3.1.3.5
- Nicotinate D-ribonucleotide phosphohydrolase (rxn02400): nicotinate beta-D-ribonucleotide + H2O => beta-D-ribosylnicotinate + phosphate [cytoplasm]. Genes: peg.528 or peg.35 or peg.4327. EC 3.1.3.5
- Xanthosine 5'-phosphate phosphohydrolase (rxn01961): XMP + H2O => xanthosine + phosphate [cytoplasm]. Genes: peg.528 or peg.35 or peg.4327. EC 3.1.3.5
- Inosine 5'-monophosphate phosphohydrolase (rxn00831): IMP + H2O => inosine + phosphate [cytoplasm]. Genes: peg.528 or peg.35 or peg.4327. EC 3.1.3.5, 3.1.3.99
- Uridine 5'-monophosphate phosphohydrolase (rxn00708): UMP + H2O => uridine + phosphate [cytoplasm]. Genes: peg.528 or peg.35 or peg.4327. EC 3.1.3.5, 3.1.3.2, 3.1.3.91
- Adenosine 5'-monophosphate phosphohydrolase (rxn00132): AMP + H2O => adenosine + phosphate [cytoplasm]. Genes: peg.528 or peg.35 or peg.4327. EC 3.1.3.5, 3.1.3.2
- 6-Phospho-D-glucono-1,5-lactone lactonohydrolase (rxn01476): 6-phospho-D-glucono-1,5-lactone + H2O <=> 6-phospho-D-gluconate + H(+) [cytoplasm]. Genes: peg.818. EC 3.1.1.31
- guanosine-3',5'-bis(diphosphate) 3'-diphosphohydrolase (rxn00242): guanosine 3',5'-bis(diphosphate) + H2O => GDP + diphosphate + H(+) [cytoplasm]. Genes: peg.3959. EC 3.1.7.2
- 2',3'-Cyclic AMP 3'-nucleotidohydrolase (rxn02521): 2',3'-cyclophospho-AMP + H2O => 3'-AMP + H(+) [cytoplasm]. Genes: peg.4628. EC 3.1.4.16
- 2',3'-Cyclic UMP 3'-nucleotidohydrolase (rxn02522): 2',3'-cyclophospho-UMP + H2O => 3'-UMP + H(+) [cytoplasm]. Genes: peg.4628. EC 3.1.4.16
- Adenosine 3',5'-bisphosphate 3'-phosphohydrolase (rxn00137): adenosine 3',5'-bisphosphate + H2O => AMP + phosphate [cytoplasm]. Genes: peg.4630. EC 3.1.3.7
- (R)-S-Lactoylglutathione hydrolase (rxn01274): (R)-S-lactoylglutathione + H2O => (R)-lactate + H(+) + glutathione [cytoplasm]. Genes: peg.270. EC 3.1.2.6
- sn-Glycero-3-phosphocholine glycerophosphohydrolase (rxn00758): sn-glycerol 3-phosphate + H(+) + choline <=> sn-glycerol 3-phosphocholine + H2O [cytoplasm]. Genes: peg.2415 or peg.3756. EC 3.1.4.46, 3.1.4.2
- Glycerophosphodiester phosphodiesterase (rxn08669): sn-glycero-3-phospho-(1'-rac-glycerol) + H2O <=> sn-glycerol 3-phosphate + H(+) + glycerol [cytoplasm]. Genes: peg.2415 or peg.3756. EC 3.1.4.46
- D-glycero-beta-D-manno-heptose 1,7-bisphosphate 7-phosphohydrolase (rxn03919): D-glycero-beta-D-manno-heptose 1,7-bisphosphate + H2O => D-glycero-beta-D-manno-heptose 1-phosphate + phosphate [cytoplasm]. Genes: peg.262. EC 3.1.3.82
- 1D-myo-Inositol 1-phosphate phosphohydrolase (rxn00881): 1D-myo-inositol 1-phosphate + H2O => myo-inositol + phosphate [cytoplasm]. Genes: peg.2686. EC 3.1.3.25
- 1D-myo-Inositol 4-phosphate phosphohydrolase (rxn00882): 1D-myo-inositol 4-phosphate + H2O => myo-inositol + phosphate [cytoplasm]. Genes: peg.2686. EC 3.1.3.25
- 1D-myo-Inositol 3-phosphate phosphohydrolase (rxn00883): 1D-myo-inositol 3-phosphate + H2O => myo-inositol + phosphate [cytoplasm]. Genes: peg.2686. EC 3.1.3.25
- sn-Glycero-3-phosphoethanolamine glycerophosphohydrolase (rxn01073): sn-glycero-3-phosphoethanolamine + H2O <=> sn-glycerol 3-phosphate + H(+) + ethanolamine [cytoplasm]. Genes: peg.2415 or peg.3756. EC 3.1.4.2, 3.1.4.46
- Trehalose-6-phosphate phosphohydrolase (rxn02004): alpha,alpha-trehalose 6-phosphate + H2O => alpha,alpha-trehalose + phosphate [cytoplasm]. Genes: peg.2046. EC 3.1.3.12
- D-Fructose-1,6-bisphosphate 1-phosphohydrolase (rxn00549): beta-D-fructose 1,6-bisphosphate + H2O => beta-D-fructose 6-phosphate + phosphate [cytoplasm]. Genes: peg.4305 or peg.4642. EC 3.1.3.11
- R07677 (rxn07492): L-Ascorbate 6-phosphate + H2O => 3-dehydro-L-gulonate 6-phosphate + H(+) [cytoplasm]. Genes: peg.4607. EC 3.1.1.-
- D-Glucose-1-phosphate phosphohydrolase (rxn00221): alpha-D-glucose 1-phosphate + H2O => D-glucose + phosphate [cytoplasm]. Genes: peg.1182. EC 3.1.3.10
- O-phospho-L-serine phosphohydrolase (rxn00420): O-phospho-L-serine + H2O => L-serine + phosphate [cytoplasm]. Genes: peg.2325 or (peg.4820 and peg.4821). EC 3.1.3.3
- Cytidine-5'-monophosphate phosphohydrolase (rxn00363): CMP + H2O => cytidine + phosphate [cytoplasm]. Genes: peg.528 or peg.35 or peg.4327. EC 3.1.3.5, 3.1.3.91, 3.1.3.2
- R07280 (rxn05039): 5-Amino-6--5-phosphoribitylaminouracil + H2O => 4--1-D-Ribitylamino-5-aminouracil + phosphate [cytoplasm]. EC 3.1.3.104
- Choline sulfate sulfohydrolase (rxn00756): choline sulfate + H2O => H(+) + sulfate + choline [cytoplasm]. Genes: peg.87. EC 3.1.6.6
- 2',3'-Cyclic CMP 3'-nucleotidohydrolase (rxn02762): 2',3'-cyclophospho-CMP + H2O => H(+) + 3'-CMP [cytoplasm]. Genes: peg.4628. EC 3.1.4.16
- adenosine 3',5'-phosphate 5'-nucleotidohydrolase (rxn00140): 3',5'-cyclic AMP + H2O => AMP + H(+) [cytoplasm]. EC 3.1.4.53, 3.1.4.17, 3.1.4.35
